Organism: Acer truncatum
Source: MapMan bin assignment (PLAZA 5.0)

Genes assigned to this bin (1):
- Atru.chr4.1575

MapMan bin: Coenzyme metabolism > S-adenosyl methionine (SAM) cycle > S-adenosyl homocysteine hydrolase
Identifier: 7.3.2
Parent bin: Coenzyme metabolism > S-adenosyl methionine (SAM) cycle
